A KEGG organism pathway
Organism: Desulforamulus reducens (Prokaryotes > Bacteria > Clostridia > Desulforamulus)
Derived from the reference map by orthology, which does not show that the pathway is active here.

## Reaction sequence 1 (genes listed for only part of it)
(1) D-Glucose 1-phosphate => UDP-glucose. UTP + D-Glucose 1-phosphate <=> Diphosphate + UDP-glucose (R00289, EC 2.7.7.9). Catalysed by UTP--glucose-1-phosphate uridylyltransferase: Dred_3101.
(2) UDP-glucose => Amylose. Reaction R00292. No gene is listed for this step.
(3) From the substrate of step 1: D-Glucose 1-phosphate => ADP-glucose. ATP + D-Glucose 1-phosphate <=> Diphosphate + ADP-glucose (R00948, EC 2.7.7.27). Catalysed by glucose-1-phosphate adenylyltransferase: Dred_1456, Dred_1455.
(4) ADP-glucose => Amylose. ADP-glucose + Amylose <=> ADP + Amylose (R02421, EC 2.4.1.21). Catalysed by starch synthase: Dred_1457.
(5) Amylose <=> Starch (R02110, EC 2.4.1.18). Catalysed by 1,4-alpha-glucan branching enzyme: Dred_1453; 1,4-alpha-glucan branching enzyme: Dred_2325.

## Reaction sequence 2
(1) Starch => D-Glucose 1-phosphate. Starch + Orthophosphate <=> Amylose + D-Glucose 1-phosphate (R02111, EC 2.4.1.1). Catalysed by glycogen phosphorylase: Dred_1364, Dred_0443; 4-alpha-glucanotransferase: Dred_1459.
(2) D-Glucose 1-phosphate <=> D-Glucose 6-phosphate (R08639, EC 5.4.2.2). Catalysed by phosphomannomutase / phosphoglucomutase: Dred_1398.

## Further reactions
  D-Glucose 1-phosphate => CDP-glucose. CTP + D-Glucose 1-phosphate <=> Diphosphate + CDP-glucose (R00956, EC 2.7.7.33). Catalysed by glucose-1-phosphate cytidylyltransferase: Dred_1897.
  D-Glucose => D-Glucose 6-phosphate. ATP + D-Glucose <=> ADP + D-Glucose 6-phosphate (R00299, EC 2.7.1.1). Catalysed by hexokinase: Dred_1810.
  D-Glucose 6-phosphate <=> D-Fructose 6-phosphate (R00771, EC 5.3.1.9). Catalysed by glucose-6-phosphate isomerase: Dred_2902.
  Maltose => D-Glucose + Amylose. Amylose + n D-Glucose <=> n Maltose (R05196, EC 2.4.1.25). Catalysed by 4-alpha-glucanotransferase: Dred_1459.
  D-Fructose => D-Fructose 6-phosphate. ATP + D-Fructose <=> ADP + D-Fructose 6-phosphate (R00760, EC 2.7.1.1). Catalysed by hexokinase: Dred_1810.

Name of this pathway: Starch and sucrose metabolism - Desulforamulus reducens
KEGG pathway drm00500
Class: Metabolism > Carbohydrate metabolism

## Modules complete in this genome
  Glycogen biosynthesis, glucose-1P => glycogen/starch (M00854)
